A KEGG organism pathway
Organism: Acinetobacter bouvetii (Prokaryotes > Bacteria > other Gammaproteobacteria > Acinetobacter)
The steps and any description are KEGG's general ones. This genome's genes are matched to them by orthology.

[Reaction sequence 1]
(1) Oxaloacetate + Propanoyl-CoA <=> 2-Methylcitrate. 2-Methylcitrate + CoA <=> Propanoyl-CoA + Oxaloacetate + H2O (R00931, EC 2.3.3.5). Catalysed by 2-methylcitrate synthase: prpC_1 (ACBO_10310), prpC_2 (ACBO_14660).
(2) 2-Methylcitrate => 2-Methyl-trans-aconitate. 2-Methylcitrate <=> 2-Methyl-trans-aconitate + H2O (R11263, EC 4.2.1.117). Catalysed by 2-methylcitrate dehydratase (2-methyl-trans-aconitate forming): acnA (ACBO_24940).
(3) 2-Methyl-trans-aconitate <=> (Z)-But-2-ene-1,2,3-tricarboxylate (R11264, EC 5.3.3.-). Catalysed by 2-methylaconitate isomerase: ACBO_08060.
(4) (Z)-But-2-ene-1,2,3-tricarboxylate <=> (2S,3R)-3-Hydroxybutane-1,2,3-tricarboxylate. (2S,3R)-3-Hydroxybutane-1,2,3-tricarboxylate <=> (Z)-But-2-ene-1,2,3-tricarboxylate + H2O (R04425, EC 4.2.1.99). Catalysed by aconitate hydratase 2 / 2-methylisocitrate dehydratase: acnB (ACBO_18270).
(5) (2S,3R)-3-Hydroxybutane-1,2,3-tricarboxylate <=> Succinate. (2S,3R)-3-Hydroxybutane-1,2,3-tricarboxylate <=> Pyruvate + Succinate (R00409, EC 4.1.3.30). Catalysed by methylisocitrate lyase: prpB_1 (ACBO_10300), prpB_2 (ACBO_14650).
(6) Succinate => Fumarate. Quinone + Succinate <=> Hydroquinone + Fumarate (R02164, EC 1.3.5.1). Catalysed by succinate dehydrogenase flavoprotein subunit: sdhA (ACBO_23050); succinate dehydrogenase iron-sulfur subunit: sdhB (ACBO_23040); succinate dehydrogenase cytochrome b subunit: sdhC (ACBO_23070); succinate dehydrogenase membrane anchor subunit: sdhD (ACBO_23060).
(7) Fumarate => (S)-Malate. (S)-Malate <=> Fumarate + H2O (R01082, EC 4.2.1.2). Catalysed by fumarate hydratase, class I: fumA (ACBO_26650); fumarate hydratase, class II: fumC (ACBO_17010).
(8) (S)-Malate => Oxaloacetate. (S)-Malate + NAD+ <=> Oxaloacetate + NADH + H+ (R00342, EC 1.1.1.37). Catalysed by malate dehydrogenase: mdh (ACBO_04540).

[Further reactions]
  Propenoyl-CoA <=> 3-Hydroxypropionyl-CoA. 3-Hydroxypropionyl-CoA <=> Propenoyl-CoA + H2O (R03045, EC 4.2.1.17). Catalysed by 3-hydroxyacyl-CoA dehydrogenase / enoyl-CoA hydratase / 3-hydroxybutyryl-CoA epimerase: ACBO_25290; 3-hydroxyacyl-CoA dehydrogenase / enoyl-CoA hydratase / 3-hydroxybutyryl-CoA epimerase / enoyl-CoA isomerase: fadB (ACBO_28880).
  Propanoyl-CoA <=> Propionyladenylate. Propionyladenylate + CoA <=> AMP + Propanoyl-CoA (R00926, EC 6.2.1.1). Catalysed by acetyl-CoA synthetase: ACBO_18500, acsA2 (ACBO_29570).
  Propionyladenylate <=> Propanoate. ATP + Propanoate <=> Diphosphate + Propionyladenylate (R01354, EC 6.2.1.1). Catalysed by acetyl-CoA synthetase: ACBO_18500, acsA2.
  Propanoyl phosphate <=> Propanoyl-CoA. Propanoyl-CoA + Orthophosphate <=> Propanoyl phosphate + CoA (R00921, EC 2.3.1.8). Catalysed by phosphate acetyltransferase: pta (ACBO_26610).
  Enzyme N6-(dihydrolipoyl)lysine => Enzyme N6-(lipoyl)lysine. Enzyme N6-(dihydrolipoyl)lysine + NAD+ <=> Enzyme N6-(lipoyl)lysine + NADH + H+ (R07618, EC 1.8.1.4). Catalysed by dihydrolipoyl dehydrogenase: pdhD (ACBO_04620), lpdG (ACBO_23010).
  Propanoate <=> Propanoyl phosphate. ATP + Propanoate <=> ADP + Propanoyl phosphate (R01353, EC 2.7.2.1). Catalysed by acetate kinase: ackA (ACBO_26600).
  Acetyl-CoA => Malonyl-CoA. ATP + Acetyl-CoA + HCO3- <=> ADP + Orthophosphate + Malonyl-CoA (R00742, EC 6.4.1.2). Catalysed by acetyl-CoA carboxylase, biotin carboxylase subunit: accC (ACBO_14990); acetyl-CoA carboxylase carboxyl transferase subunit alpha: accA (ACBO_25760); acetyl-CoA carboxylase carboxyl transferase subunit beta: accD (ACBO_06160); acetyl-CoA carboxylase biotin carboxyl carrier protein: accB (ACBO_15000).
  Succinate <=> Succinyl-CoA. ATP + Succinate + CoA <=> ADP + Orthophosphate + Succinyl-CoA (R00405, EC 6.2.1.5). Catalysed by succinyl-CoA synthetase alpha subunit: sucD (ACBO_22990); succinyl-CoA synthetase beta subunit: sucC (ACBO_23000).

[Compounds on the reference map, across all species]
Acetyl-CoA; Succinate; Thiamin diphosphate; Malonyl-CoA; Succinyl-CoA; beta-Alanine; Propanoyl-CoA; 2-Oxobutanoate; Glycerone phosphate; Propanoate; (S)-Lactate; 3-Oxopropanoate; (S)-Lactaldehyde; Propanal; Acrylic acid; Methylglyoxal; Propane-1,2-diol; (S)-Methylmalonyl-CoA; Propynoate; Lactoyl-CoA; Propenoyl-CoA; 3-Hydroxypropanoate; (R)-Methylmalonyl-CoA; Methylmalonate; 2-Methylcitrate; beta-Alanyl-CoA; Propanoyl phosphate; (Z)-But-2-ene-1,2,3-tricarboxylate; (2S,3R)-3-Hydroxybutane-1,2,3-tricarboxylate; Hydroxyacetone; 3-Hydroxypropionyl-CoA; Propane-1-ol; Propionyladenylate; 2-Hydroxybutanoic acid; 3-Oxopropionyl-CoA; (S)-Methylmalonate semialdehyde; Enzyme N6-(lipoyl)lysine; Enzyme N6-(dihydrolipoyl)lysine; 2-(alpha-Hydroxypropyl)thiamine diphosphate; Enzyme N6-(S-propyldihydrolipoyl)lysine; 2-Methyl-trans-aconitate

This pathway is Propanoate metabolism - Acinetobacter bouvetii.
KEGG pathway abou00640
Class: Metabolism > Carbohydrate metabolism

[Modules complete in this genome]
  Methylcitrate cycle (M00982)

[Related pathways]
  Glycolysis / Gluconeogenesis; Citrate cycle (TCA cycle); Glycine, serine and threonine metabolism; Cysteine and methionine metabolism; Valine, leucine and isoleucine degradation; beta-Alanine metabolism; Pyruvate metabolism; C5-Branched dibasic acid metabolism; Pantothenate and CoA biosynthesis
